superpathway of tetrahydrofolate biosynthesis and salvage

Organism: Listeria monocytogenes 10403S
Source: 10403s_RastCyc 1.0.2.1
This pathway was predicted computationally in this organism.

Reaction steps:
[tetrahydrofolate salvage from 5,10-methenyltetrahydrofolate]
1. H2O + 5,10-methenyltetrahydrofolate <=> H+ + 10-formyl-tetrahydrofolate (EC 3.5.4.9; METHENYLTHFCYCLOHYDRO-RXN)
   enzyme: Methylenetetrahydrofolate dehydrogenase (NADP+) (EC 1.5.1.5) / Methenyltetrahydrofolate cyclohydrolase (EC 3.5.4.9), encoded by LMRG_00810
2. 10-formyl-tetrahydrofolate + 5-phospho-ribosyl-glycineamide => H+ + tetrahydrofolate + 5'-phosphoribosyl-N-formylglycineamide (EC 2.1.2.2; GART-RXN)
   enzyme: Phosphoribosylglycinamide formyltransferase (EC 2.1.2.2), encoded by LMRG_02505
[4-aminobenzoate biosynthesis]
3. chorismate + L-glutamine => 4-amino-4-deoxychorismate + L-glutamate (EC 2.6.1.85; PABASYN-RXN)
   enzyme: Para-aminobenzoate synthase, amidotransferase component (EC 2.6.1.85), encoded by LMRG_01947
   enzyme: FIG001397: Para-aminobenzoate synthase, aminase component (EC 2.6.1.85) / Aminodeoxychorismate lyase (EC 4.1.3.38), encoded by LMRG_01946
4. 4-amino-4-deoxychorismate => H+ + 4-aminobenzoate + pyruvate (EC 4.1.3.38; ADCLY-RXN)
   enzyme: FIG001397: Para-aminobenzoate synthase, aminase component (EC 2.6.1.85) / Aminodeoxychorismate lyase (EC 4.1.3.38), encoded by LMRG_01946
[6-hydroxymethyl-dihydropterin diphosphate biosynthesis I]
5. GTP + H2O => H+ + formate + 7,8-dihydroneopterin triphosphate (EC 3.5.4.16; GTP-CYCLOHYDRO-I-RXN)
   enzyme: GTP cyclohydrolase I (EC 3.5.4.16) type 1, encoded by LMRG_01080
6. 7,8-dihydroneopterin triphosphate + H2O => H+ + 7,8-dihydroneopterin 3'-phosphate + diphosphate (EC 3.6.1; H2NEOPTERINP3PYROPHOSPHOHYDRO-RXN)
   no enzyme is linked to this step in the database
7. 7,8-dihydroneopterin 3'-phosphate + H2O => 7,8-dihydro-D-neopterin + phosphate (EC 3.6.1; DIHYDRONEOPTERIN-MONO-P-DEPHOS-RXN)
   no enzyme is linked to this step in the database
8. 7,8-dihydro-D-neopterin => glycolaldehyde + 6-hydroxymethyl-7,8-dihydropterin (EC 4.1.2.25; H2NEOPTERINALDOL-RXN)
   enzyme: FIG000373: Dihydroneopterin aldolase (EC 4.1.2.25), encoded by LMRG_02839
9. 6-hydroxymethyl-7,8-dihydropterin + ATP => H+ + 6-hydroxymethyl-dihydropterin diphosphate + AMP (EC 2.7.6.3; H2PTERIDINEPYROPHOSPHOKIN-RXN)
   enzyme: 2-amino-4-hydroxy-6- hydroxymethyldihydropteridine pyrophosphokinase (EC 2.7.6.3), encoded by LMRG_02838
[tetrahydrofolate biosynthesis]
10. 4-aminobenzoate + 6-hydroxymethyl-dihydropterin diphosphate => 7,8-dihydropteroate + diphosphate (EC 2.5.1.15; H2PTEROATESYNTH-RXN)
   enzyme: Dihydropteroate synthase (EC 2.5.1.15), encoded by LMRG_02840
11. L-glutamate + 7,8-dihydropteroate + ATP => H+ + 7,8-dihydrofolate + phosphate + ADP (EC 6.3.2.12; DIHYDROFOLATESYNTH-RXN)
   enzyme: FIG000106: Dihydrofolate synthase (EC 6.3.2.12) / Folylpolyglutamate synthase (EC 6.3.2.17), encoded by LMRG_01417
12. H+ + NADPH + 7,8-dihydrofolate => NADP+ + tetrahydrofolate (EC 1.5.1.3; DIHYDROFOLATEREDUCT-RXN)
   enzyme: Dihydrofolate reductase, encoded by LMRG_02696; evidence: computational
   enzyme: Dihydrofolate reductase (EC 1.5.1.3), encoded by LMRG_01020

Genes (11): LMRG_00810, LMRG_02505, LMRG_01947, LMRG_01946, LMRG_01080, LMRG_02839, LMRG_02838, LMRG_02840, LMRG_01417, LMRG_02696, LMRG_01020

Identifier: FOLSYN-PWY
Pathway class: Folate Biosynthesis
Sub-pathways: tetrahydrofolate salvage from 5,10-methenyltetrahydrofolate; superpathway of tetrahydrofolate biosynthesis
Linked pathways: chorismate -> chorismate biosynthesis I; tetrahydrofolate -> folate transformations I -> folate polyglutamylation
Evidence: computational
